Organism: Gossypium hirsutum
Source: MapMan bin assignment (PLAZA 5.0)

Genes assigned to this bin (4):
Gohir.D01G166000, Gohir.D02G231300, Gohir.A01G174900, Gohir.A03G209600

MapMan bin: Cell cycle organisation > cell cycle control > regulation > MuvB/DREAM regulatory complexes > component LIN52-like
Identifier: 13.1.2.1.2
Parent bin: Cell cycle organisation > cell cycle control > regulation > MuvB/DREAM regulatory complexes
